Oxidative phosphorylation in Leptospira tipperaryensis

Class: Energy metabolism. Proteins placed by automatic annotation (unreviewed entries).

Member: cytochrome-c oxidase (EC 7.1.1.9). Genes: A0128_18315 (A0A1D7V1C9)
  4 Fe(II)-[cytochrome c] + O2 + 8 H(+)(in) = 4 Fe(III)-[cytochrome c] + 2 H2O + 4 H(+)(out) [RHEA:11436]
